Organism: Calonectris borealis. Proteins placed by automatic annotation (unreviewed entries).

Member: alpha-1,3-mannosyl-glycoprotein 2-beta-N-acetylglucosaminyltransferase (EC 2.4.1.101). Genes: Mgat1 (CALBOR_R14755, A0A7L3X8Y2)
  N(4)-(alpha-D-Man-(1->3)-[alpha-D-Man-(1->3)-[alpha-D-Man-(1->6)]-alpha-D-Man-(1->6)]-beta-D-Man-(1->4)-beta-D-GlcNAc-(1->4)-beta-D-GlcNAc)-L-asparaginyl-[protein] (N-glucan mannose isomer 5A1,2) + UDP-N-acetyl-alpha-D-glucosamine = N(4)-{beta-D-GlcNAc-(1->2)-alpha-D-Man-(1->3)-[alpha-D-Man-(1->3)-[alpha-D-Man-(1->6)]-alpha-D-Man-(1->6)]-beta-D-Man-(1->4)-beta-D-GlcNAc-(1->4)-beta-D-GlcNAc}-L-asparaginyl-[protein] + UDP + H(+) [RHEA:11456]
Member: alpha-1,6-mannosyl-glycoprotein 2-beta-N-acetylglucosaminyltransferase (EC 2.4.1.143). Genes: Mgat2 (CALBOR_R14813, A0A7L3XH26)
  an N(4)-{beta-D-GlcNAc-(1->2)-alpha-D-Man-(1->3)-[alpha-D-Man-(1->6)]-beta-D-Man-(1->4)-beta-D-GlcNAc-(1->4)-beta-D-GlcNAc}-L-asparaginyl-[protein] + UDP-N-acetyl-alpha-D-glucosamine = N(4)-{beta-D-GlcNAc-(1->2)-alpha-D-Man-(1->3)-[beta-D-GlcNAc-(1->2)-alpha-D-Man-(1->6)]-beta-D-Man-(1->4)-beta-D-GlcNAc-(1->4)-beta-D-GlcNAc}-L-asparaginyl-[protein] + UDP + H(+) [RHEA:12941]
Member: glycoprotein 6-alpha-L-fucosyltransferase (EC 2.4.1.68). Genes: Fut8 (CALBOR_R08332, A0A7L3XDJ6)
  N(4)-{beta-D-GlcNAc-(1->2)-alpha-D-Man-(1->3)-[beta-D-GlcNAc-(1->2)-alpha-D-Man-(1->6)]-beta-D-Man-(1->4)-beta-D-GlcNAc-(1->4)-beta-D-GlcNAc}-L-asparaginyl-[protein] + GDP-beta-L-fucose = an N(4)-{beta-D-GlcNAc-(1->2)-alpha-D-Man-(1->3)-[beta-D-GlcNAc-(1->2)-alpha-D-Man-(1->6)]-beta-D-Man-(1->4)-beta-D-GlcNAc-(1->4)-[alpha-L-Fuc-(1->6)]-beta-D-GlcNAc}-L-asparaginyl-[protein] + GDP + H(+) [RHEA:12985]
Member: UDP-N-acetylglucosamine--dolichyl-phosphate N-acetylglucosaminephosphotransferase (EC 2.7.8.15). Genes: Dpagt1 (CALBOR_R10265, A0A7L3XWI5)
  a di-trans,poly-cis-dolichyl phosphate + UDP-N-acetyl-alpha-D-glucosamine = an N-acetyl-alpha-D-glucosaminyl-diphospho-di-trans,poly-cis-dolichol + UMP [RHEA:13289]
Member: dolichyldiphosphatase (EC 3.6.1.43). Genes: Dolpp1 (CALBOR_R05978, A0A7L3XLL4)
  a di-trans,poly-cis-dolichyl diphosphate + H2O = a di-trans,poly-cis-dolichyl phosphate + phosphate + H(+) [RHEA:14385]
Member: xylosylprotein 4-beta-galactosyltransferase (EC 2.4.1.133). Genes: B4galt7 (CALBOR_R07506, A0A7L3XLH8)
  3-O-(beta-D-xylosyl)-L-seryl-[protein] + UDP-alpha-D-galactose = 3-O-(beta-D-galactosyl-(1->4)-beta-D-xylosyl)-L-seryl-[protein] + UDP + H(+) [RHEA:15297]
Member: N-acetylgalactosaminide beta-1,3-galactosyltransferase (EC 2.4.1.122). Genes: C1galt1 (CALBOR_R11499, A0A7L3YB14)
  an N-acetyl-alpha-D-galactosaminyl derivative + UDP-alpha-D-galactose = a beta-D-galactosyl-(1->3)-N-acetyl-alpha-D-galactosaminyl derivative + UDP + H(+) [RHEA:15621]
Member: alpha-1,6-mannosyl-glycoprotein 6-beta-N-acetylglucosaminyltransferase (EC 2.4.1.155). Genes: Mgat5_0 (CALBOR_R11268, A0A7L3XCL3), Mgat5b (CALBOR_R14098, A0A7L3Y884)
  N(4)-{beta-D-GlcNAc-(1->2)-[beta-D-GlcNAc-(1->4)]-alpha-D-Man-(1->3)-[beta-D-GlcNAc-(1->2)-alpha-D-Man-(1->6)]-beta-D-Man-(1->4)-beta-D-GlcNAc-(1->4)-beta-D-GlcNAc}-L-asparaginyl-[protein] + UDP-N-acetyl-alpha-D-glucosamine = N(4)-{beta-D-GlcNAc-(1->2)-[beta-D-GlcNAc-(1->4)]-alpha-D-Man-(1->3)-[beta-D-GlcNAc-(1->2)-[beta-D-GlcNAc-(1->6)]-alpha-D-Man-(1->6)]-beta-D-Man-(1->4)-beta-D-GlcNAc-(1->4)-beta-D-GlcNAc}-L-asparaginyl-[protein] + UDP + H(+) [RHEA:16921]
Member: N-acetyllactosamine synthase (EC 2.4.1.90). Genes: B4galt1 (CALBOR_R07188, A0A7L3XG98), B4galt2 (CALBOR_R10298, A0A7L3XKJ0), B4galt4 (CALBOR_R10166, A0A7L3Y8L9)
  N-acetyl-D-glucosamine + UDP-alpha-D-galactose = beta-D-galactosyl-(1->4)-N-acetyl-D-glucosamine + UDP + H(+) [RHEA:17745]
Member: dolichyl-phosphate beta-D-mannosyltransferase (EC 2.4.1.83). Genes: Dpm1 (CALBOR_R10555, A0A7L3YAA3)
  a di-trans,poly-cis-dolichyl phosphate + GDP-alpha-D-mannose = a di-trans,poly-cis-dolichyl beta-D-mannosyl phosphate + GDP [RHEA:21184]
Member: dolichyl-diphosphooligosaccharide--protein glycotransferase (EC 2.4.99.18). Genes: Stt3a (CALBOR_R04880, A0A7L3XQH9), Stt3b (CALBOR_R07985, A0A7L3XWX6)
  a di-trans,poly-cis-dolichyl diphosphooligosaccharide + L-asparaginyl-[protein] = N(4)-(oligosaccharide-(1->4)-N-acetyl-beta-D-glucosaminyl-(1->4)-N-acetyl-beta-D-glucosaminyl)-L-asparaginyl-[protein] + a di-trans,poly-cis-dolichyl diphosphate + H(+) [RHEA:22980]
Member: galactosylgalactosylxylosylprotein 3-beta-glucuronosyltransferase (EC 2.4.1.135). Genes: B3gat2 (CALBOR_R09752, A0A7L3XJU8), B3gat1_0 (CALBOR_R13280, A0A7L3XLD5), B3gat1_1 (CALBOR_R00432, A0A7L3Y607)
  3-O-(beta-D-galactosyl-(1->3)-beta-D-galactosyl-(1->4)-beta-D-xylosyl)-L-seryl-[protein] + UDP-alpha-D-glucuronate = 3-O-(beta-D-GlcA-(1->3)-beta-D-Gal-(1->3)-beta-D-Gal-(1->4)-beta-D-Xyl)-L-seryl-[protein] + UDP + H(+) [RHEA:24168]
Member: GDP-Man:Man1GlcNAc2-PP-dolichol alpha-1,3-mannosyltransferase (EC 2.4.1.132); GDP-Man:Man2GlcNAc2-PP-dolichol alpha-1,6-mannosyltransferase (EC 2.4.1.257). Genes: Alg2 (CALBOR_R11624, A0A7L3XKB4)
  a beta-D-Man-(1->4)-beta-D-GlcNAc-(1->4)-alpha-D-GlcNAc-diphospho-di-trans,poly-cis-dolichol + GDP-alpha-D-mannose = an alpha-D-Man-(1->3)-beta-D-Man-(1->4)-beta-D-GlcNAc-(1->4)-alpha-D-GlcNAc-diphospho-di-trans,poly-cis-dolichol + GDP + H(+) [RHEA:29515]
  an alpha-D-Man-(1->3)-beta-D-Man-(1->4)-beta-D-GlcNAc-(1->4)-alpha-D-GlcNAc-diphospho-di-trans,poly-cis-dolichol + GDP-alpha-D-mannose = an alpha-D-Man-(1->3)-[alpha-D-Man-(1->6)]-beta-D-Man-(1->4)-beta-D-GlcNAc-(1->4)-alpha-D-GlcNAc-diphospho-di-trans,poly-cis-dolichol + GDP + H(+) [RHEA:29519]
  a beta-D-Man-(1->4)-beta-D-GlcNAc-(1->4)-alpha-D-GlcNAc-diphospho-di-trans,poly-cis-dolichol + GDP-alpha-D-mannose = an alpha-D-Man-(1->6)-beta-D-Man-(1->4)-beta-D-GlcNAc-(1->4)-alpha-D-GlcNAc-diphospho-di-trans,poly-cis-dolichol + GDP + H(+) [RHEA:79023]
  an alpha-D-Man-(1->6)-beta-D-Man-(1->4)-beta-D-GlcNAc-(1->4)-alpha-D-GlcNAc-diphospho-di-trans,poly-cis-dolichol + GDP-alpha-D-mannose = an alpha-D-Man-(1->3)-[alpha-D-Man-(1->6)]-beta-D-Man-(1->4)-beta-D-GlcNAc-(1->4)-alpha-D-GlcNAc-diphospho-di-trans,poly-cis-dolichol + GDP + H(+) [RHEA:79027]
Member: GDP-Man:Man3GlcNAc2-PP-dolichol alpha-1,2-mannosyltransferase (EC 2.4.1.131). Genes: Alg11 (CALBOR_R06932, A0A7L3XVN3)
  an alpha-D-Man-(1->3)-[alpha-D-Man-(1->6)]-beta-D-Man-(1->4)-beta-D-GlcNAc-(1->4)-alpha-D-GlcNAc-diphospho-di-trans,poly-cis-dolichol + 2 GDP-alpha-D-mannose = an alpha-D-Man-(1->2)-alpha-D-Man-(1->2)-alpha-D-Man-(1->3)-[alpha-D-Man-(1->6)]-beta-D-Man-(1->4)-beta-D-GlcNAc-(1->4)-alpha-D-GlcNAc-diphospho-di-trans,poly-cis-dolichol + 2 GDP + 2 H(+) [RHEA:29523]
Member: dolichyl-P-Man:Man5GlcNAc2-PP-dolichol alpha-1,3-mannosyltransferase (EC 2.4.1.258). Genes: Alg3 (CALBOR_R08536, A0A7L3XP88)
  an alpha-D-Man-(1->2)-alpha-D-Man-(1->2)-alpha-D-Man-(1->3)-[alpha-D-Man-(1->6)]-beta-D-Man-(1->4)-beta-D-GlcNAc-(1->4)-alpha-D-GlcNAc-diphospho-di-trans,poly-cis-dolichol + a di-trans,poly-cis-dolichyl beta-D-mannosyl phosphate = an alpha-D-Man-(1->2)-alpha-D-Man-(1->2)-alpha-D-Man-(1->3)-[alpha-D-Man-(1->3)-alpha-D-Man-(1->6)]-beta-D-Man-(1->4)-beta-D-GlcNAc-(1->4)-alpha-D-GlcNAc-diphospho-di-trans,poly-cis-dolichol + a di-trans,poly-cis-dolichyl phosphate + H(+) [RHEA:29527]
Member: dolichyl-P-Man:Man7GlcNAc2-PP-dolichol alpha-1,6-mannosyltransferase (EC 2.4.1.260). Genes: Alg12 (CALBOR_R12783, A0A7L3XLK6)
  an alpha-D-Man-(1->2)-alpha-D-Man-(1->2)-alpha-D-Man-(1->3)-[alpha-D-Man-(1->2)-alpha-D-Man-(1->3)-alpha-D-Man-(1->6)]-beta-D-Man-(1->4)-beta-D-GlcNAc-(1->4)-alpha-D-GlcNAc-diphospho-di-trans,poly-cis-dolichol + a di-trans,poly-cis-dolichyl beta-D-mannosyl phosphate = an alpha-D-Man-(1->2)-alpha-D-Man-(1->2)-alpha-D-Man-(1->3)-[alpha-D-Man-(1->2)-alpha-D-Man-(1->3)-[alpha-D-Man-(1->6)]-alpha-D-Man-(1->6)]-beta-D-Man-(1->4)-beta-D-GlcNAc-(1->4)-alpha-D-GlcNAc-diphospho-di-trans,poly-cis-dolichol + a di-trans,poly-cis-dolichyl phosphate + H(+) [RHEA:29535]
Member: dolichyl-P-Glc:Man9GlcNAc2-PP-dolichol alpha-1,3-glucosyltransferase (EC 2.4.1.267). Genes: Alg6 (CALBOR_R02633, A0A7L3XPK9)
  an alpha-D-Man-(1->2)-alpha-D-Man-(1->2)-alpha-D-Man-(1->3)-[alpha-D-Man-(1->2)-alpha-D-Man-(1->3)-[alpha-D-Man-(1->2)-alpha-D-Man-(1->6)]-alpha-D-Man-(1->6)]-beta-D-Man-(1->4)-beta-D-GlcNAc-(1->4)-alpha-D-GlcNAc-diphospho-di-trans,poly-cis-dolichol + a di-trans,poly-cis-dolichyl beta-D-glucosyl phosphate = an alpha-D-Glc-(1->3)-alpha-D-Man-(1->2)-alpha-D-Man-(1->2)-alpha-D-Man-(1->3)-[alpha-D-Man-(1->2)-alpha-D-Man-(1->3)-[alpha-D-Man-(1->2)-alpha-D-Man-(1->6)]-alpha-D-Man-(1->6)]-beta-D-Man-(1->4)-beta-D-GlcNAc-(1->4)-alpha-D-GlcNAc-diphospho-di-trans,poly-cis-dolichol + a di-trans,poly-cis-dolichyl phosphate + H(+) [RHEA:30635]
Member: glucosylceramide beta-1,4-galactosyltransferase (EC 2.4.1.274). Genes: B4galt6 (CALBOR_R03842, A0A7L3XBK0), B4galt5 (CALBOR_R02325, A0A7L3XP58)
  a beta-D-glucosyl-(1<->1')-N-acylsphing-4-enine + UDP-alpha-D-galactose = a beta-D-Gal-(1->4)-beta-D-Glc-(1<->1)-Cer(d18:1(4E)) + UDP + H(+) [RHEA:31495]
Member: protein O-mannose beta-1,4-N-acetylglucosaminyltransferase (EC 2.4.1.312). Genes: Pomgnt2 (CALBOR_R05643, A0A7L3XTS0)
  3-O-(alpha-D-mannosyl)-L-threonyl-[protein] + UDP-N-acetyl-alpha-D-glucosamine = 3-O-(N-acetyl-beta-D-glucosaminyl-(1->4)-alpha-D-mannosyl)-L-threonyl-[protein] + UDP + H(+) [RHEA:37663]
Member: polypeptide N-acetylgalactosaminyltransferase (EC 2.4.1.41). Genes: Galnt7 (CALBOR_R03710, A0A7L3XC85), Galnt16 (CALBOR_R09544, A0A7L3XE93), Galnt10 (CALBOR_R03651, A0A7L3XQU1), Galnt2 (CALBOR_R05730, A0A7L3XS42), Galntl6 (CALBOR_R13807, A0A7L3XSC2), Galnt6 (CALBOR_R00509, A0A7L3Y709), Galnt3 (CALBOR_R05100, A0A7L3Y9R3)
  L-threonyl-[protein] + UDP-N-acetyl-alpha-D-galactosamine = a 3-O-[N-acetyl-alpha-D-galactosaminyl]-L-threonyl-[protein] + UDP + H(+) [RHEA:52424]
  L-seryl-[protein] + UDP-N-acetyl-alpha-D-galactosamine = a 3-O-[N-acetyl-alpha-D-galactosaminyl]-L-seryl-[protein] + UDP + H(+) [RHEA:23956]
Member: ditrans,polycis-polyprenyl diphosphate synthase [(2E,6E)-farnesyl diphosphate specific] (EC 2.5.1.87). Genes: Nus1 (CALBOR_R00708, A0A7L3Y0E8)
  n isopentenyl diphosphate + (2E,6E)-farnesyl diphosphate = a di-trans,poly-cis-polyprenyl diphosphate + n diphosphate [RHEA:53008]
Member: dolichyl-phosphate-mannose--protein mannosyltransferase (EC 2.4.1.109). Genes: Pomt1 (CALBOR_R07427, A0A7L3Y812), Pomt2_1 (CALBOR_R01337, A0A7L3YBJ0)
  a di-trans,poly-cis-dolichyl beta-D-mannosyl phosphate + L-threonyl-[protein] = 3-O-(alpha-D-mannosyl)-L-threonyl-[protein] + a di-trans,poly-cis-dolichyl phosphate + H(+) [RHEA:53396]
  a di-trans,poly-cis-dolichyl beta-D-mannosyl phosphate + L-seryl-[protein] = 3-O-(alpha-D-mannosyl)-L-seryl-[protein] + a di-trans,poly-cis-dolichyl phosphate + H(+) [RHEA:17377]
Member. Genes: Fut7 (CALBOR_R13272, A0A7L3Y207)
  an N-acetyl-alpha-neuraminyl-(2->3)-beta-D-galactosyl-(1->4)-N-acetyl-beta-D-glucosaminyl derivative + GDP-beta-L-fucose = an alpha-Neu5Ac-(2->3)-beta-D-Gal-(1->4)-[alpha-L-Fuc-(1->3)]-beta-D-GlcNAc derivative + GDP + H(+) [RHEA:56076]
Member: 4-galactosyl-N-acetylglucosaminide 3-alpha-L-fucosyltransferase (EC 2.4.1.152). Genes: Fut9 (CALBOR_R14505, A0A7L3XHM8)
  an N-acetyl-alpha-neuraminyl-(2->3)-beta-D-galactosyl-(1->4)-N-acetyl-beta-D-glucosaminyl derivative + GDP-beta-L-fucose = an alpha-Neu5Ac-(2->3)-beta-D-Gal-(1->4)-[alpha-L-Fuc-(1->3)]-beta-D-GlcNAc derivative + GDP + H(+) [RHEA:56076]
  a beta-D-galactosyl-(1->4)-N-acetyl-beta-D-glucosaminyl derivative + GDP-beta-L-fucose = a beta-D-galactosyl-(1->4)-[alpha-L-fucosyl-(1->3)]-N-acetyl-beta-D-glucosaminyl derivative + GDP + H(+) [RHEA:14257]
  a neolactoside nLc4Cer + GDP-beta-L-fucose = a neolactoside III(3)-alpha-Fuc-nLc4Cer + GDP + H(+) [RHEA:48376]
  an alpha-Neu5Ac-(2->3)-beta-D-Gal-(1->4)-beta-D-GlcNAc-(1->3)-beta-D-Gal-(1->4)-beta-D-GlcNAc derivative + GDP-beta-L-fucose = an alpha-Neu5Ac-(2->3)-beta-D-Gal-(1->4)-beta-D-GlcNAc-(1->3)-beta-D-Gal-(1->4)-[alpha-L-Fuc-(1->3)]-beta-D-GlcNAc derivative + GDP + H(+) [RHEA:68044]
  an alpha-L-Fuc-(1->2)-beta-D-Gal-(1->4)-beta-D-GlcNAc derivative + GDP-beta-L-fucose = an alpha-L-Fuc-(1->2)-beta-D-Gal-(1->4)-[alpha-L-Fuc-(1->3)]-beta-D-GlcNAc derivative + GDP + H(+) [RHEA:77191]
  alpha-D-galactosyl-(1->3)-beta-D-galactosyl-(1->4)-N-acetyl-beta-D-glucosaminyl-(1->3)-beta-D-galactosyl-(1->4)-beta-D-glucosyl-(1<->1')-ceramide + GDP-beta-L-fucose = a neolactoside IV(3)-alpha-Gal,III(3)-alpha-Fuc-nLc4Cer + GDP + H(+) [RHEA:48380]
  beta-D-Gal-(1->4)-beta-D-GlcNAc-(1->3)-beta-D-Gal-(1->4)-D-Glc + GDP-beta-L-fucose = beta-D-Gal-(1->4)-[alpha-L-Fuc-(1->3)]-beta-D-GlcNAc-(1->3)-beta-D-Gal-(1->4)-D-Glc + GDP + H(+) [RHEA:77187]
  alpha-N-glycoloylneuraminosyl-(2->3)-beta-D-galactosyl-(1->4)-N-acetyl-beta-D-glucosaminyl-(1->3)-beta-D-galactosyl-(1->4)-N-acetyl-beta-D-glucosaminyl-(1->3)-beta-D-galactosyl-(1->4)-beta-D-glucosyl-(1<->1')-ceramide + GDP-beta-L-fucose = alpha-N-glycoloylneuraminosyl-(2->3)-beta-D-galactosyl-(1->4)-N-acetyl-beta-D-glucosaminyl-(1->3)-beta-D-galactosyl-(1->4)-[alpha-L-fucosyl-(1->3)]-N-acetyl-beta-D-glucosaminyl-(1->3)-beta-D-galactosyl-(1->4)-beta-D-glucosyl-(1<->1')-ceramide + GDP + H(+) [RHEA:48388]
Member: 4-galactosyl-N-acetylglucosaminide 3-alpha-L-fucosyltransferase (EC 2.4.1.152); 3-galactosyl-N-acetylglucosaminide 4-alpha-L-fucosyltransferase (EC 2.4.1.65). Genes: Fut3 (CALBOR_R13628, A0A7L3XDJ0)
  an N-acetyl-alpha-neuraminyl-(2->3)-beta-D-galactosyl-(1->4)-N-acetyl-beta-D-glucosaminyl derivative + GDP-beta-L-fucose = an alpha-Neu5Ac-(2->3)-beta-D-Gal-(1->4)-[alpha-L-Fuc-(1->3)]-beta-D-GlcNAc derivative + GDP + H(+) [RHEA:56076]
  a beta-D-galactosyl-(1->4)-N-acetyl-beta-D-glucosaminyl derivative + GDP-beta-L-fucose = a beta-D-galactosyl-(1->4)-[alpha-L-fucosyl-(1->3)]-N-acetyl-beta-D-glucosaminyl derivative + GDP + H(+) [RHEA:14257]
  an alpha-Neu5Ac-(2->3)-beta-D-Gal-(1->4)-beta-D-GlcNAc-(1->3)-beta-D-Gal-(1->4)-[alpha-L-Fuc-(1->3)]-beta-D-GlcNAc derivative + GDP-beta-L-fucose = an alpha-Neu5Ac-(2->3)-beta-D-Gal-(1->4)-[alpha-L-Fuc-(1->3)]-beta-D-GlcNAc-(1->3)-beta-D-Gal-(1->4)-[alpha-L-Fuc-(1->3)]-beta-D-GlcNAc derivative + GDP + H(+) [RHEA:52864]
  beta-D-galactosyl-(1->4)-N-acetyl-D-glucosamine + GDP-beta-L-fucose = beta-D-galactosyl-(1->4)-[alpha-L-fucosyl-(1->3)]-N-acetyl-D-glucosamine + GDP + H(+) [RHEA:62824]
  a beta-D-galactosyl-(1->3)-N-acetyl-beta-D-glucosaminyl derivative + GDP-beta-L-fucose = a beta-D-galactosyl-(1->3)-[alpha-L-fucosyl-(1->4)]-N-acetyl-beta-D-glucosaminyl derivative + GDP + H(+) [RHEA:23628]
  an alpha-Neu5Ac-(2->3)-beta-D-Gal-(1->3)-D-GlcNAc derivative + GDP-beta-L-fucose = an alpha-Neu5Ac-(2->3)-beta-D-Gal-(1->3)-[alpha-L-Fuc-(1->4)]-beta-D-GlcNAc derivative + GDP + H(+) [RHEA:62904]
Member: 4-galactosyl-N-acetylglucosaminide 3-alpha-L-fucosyltransferase (EC 2.4.1.152). Genes: Fut4 (CALBOR_R08406, A0A7L3XJ35)
  an N-acetyl-alpha-neuraminyl-(2->3)-beta-D-galactosyl-(1->4)-N-acetyl-beta-D-glucosaminyl derivative + GDP-beta-L-fucose = an alpha-Neu5Ac-(2->3)-beta-D-Gal-(1->4)-[alpha-L-Fuc-(1->3)]-beta-D-GlcNAc derivative + GDP + H(+) [RHEA:56076]
  a beta-D-galactosyl-(1->4)-N-acetyl-beta-D-glucosaminyl derivative + GDP-beta-L-fucose = a beta-D-galactosyl-(1->4)-[alpha-L-fucosyl-(1->3)]-N-acetyl-beta-D-glucosaminyl derivative + GDP + H(+) [RHEA:14257]
  an alpha-Neu5Ac-(2->3)-beta-D-Gal-(1->4)-beta-D-GlcNAc-(1->3)-beta-D-Gal-(1->4)-beta-D-GlcNAc derivative + GDP-beta-L-fucose = an alpha-Neu5Ac-(2->3)-beta-D-Gal-(1->4)-beta-D-GlcNAc-(1->3)-beta-D-Gal-(1->4)-[alpha-L-Fuc-(1->3)]-beta-D-GlcNAc derivative + GDP + H(+) [RHEA:68044]
  an alpha-Neu5Ac-(2->3)-beta-D-Gal-(1->4)-beta-D-GlcNAc6S derivative + GDP-beta-L-fucose = an alpha-Neu5Ac-(2->3)-beta-D-Gal-(1->4)-[alpha-L-Fuc-(1->3)]-beta-D-GlcNAc6S derivative + GDP + H(+) [RHEA:62004]
Member. Genes: Uggt1 (CALBOR_R04819, A0A7L3YD23)
  N(4)-(alpha-D-Man-(1->2)-alpha-D-Man-(1->2)-alpha-D-Man-(1->3)-[alpha-D-Man-(1->2)-alpha-D-Man-(1->3)-[alpha-D-Man-(1->2)-alpha-D-Man-(1->6)]-alpha-D-Man-(1->6)]-beta-D-Man-(1->4)-beta-D-GlcNAc-(1->4)-beta-D-GlcNAc)-L-asparaginyl-[protein] (N-glucan mannose isomer 9A1,2,3B1,2,3) + UDP-alpha-D-glucose = N(4)-(alpha-D-Glc-(1->3)-alpha-D-Man-(1->2)-alpha-D-Man-(1->2)-alpha-D-Man-(1->3)-[alpha-D-Man-(1->2)-alpha-D-Man-(1->3)-[alpha-D-Man-(1->2)-alpha-D-Man-(1->6)]-alpha-D-Man-(1->6)]-beta-D-Man-(1->4)-beta-D-GlcNAc-(1->4)-beta-D-GlcNAc)-L-asparaginyl-[protein] + UDP + H(+) [RHEA:61304]
Member: peptide-O-fucosyltransferase (EC 2.4.1.221). Genes: Fut11 (CALBOR_R10840, A0A7L3XKM1), Pofut1 (CALBOR_R13100, A0A7L3XU67)
  L-seryl-[protein] + GDP-beta-L-fucose = 3-O-(alpha-L-fucosyl)-L-seryl-[protein] + GDP + H(+) [RHEA:63644]
  L-threonyl-[protein] + GDP-beta-L-fucose = 3-O-(alpha-L-fucosyl)-L-threonyl-[protein] + GDP + H(+) [RHEA:70491]
Member: peptide-O-fucosyltransferase (EC 2.4.1.221). Genes: Fut10 (CALBOR_R10022, A0A7L3Y715)
  L-threonyl-[protein] + GDP-beta-L-fucose = 3-O-(alpha-L-fucosyl)-L-threonyl-[protein] + GDP + H(+) [RHEA:70491]
  L-seryl-[protein] + GDP-beta-L-fucose = 3-O-(alpha-L-fucosyl)-L-seryl-[protein] + GDP + H(+) [RHEA:63644]
Member: polyprenal reductase (EC 1.3.1.94); 3-oxo-5alpha-steroid 4-dehydrogenase (NADP(+)) (EC 1.3.1.22). Genes: Srd5a3 (CALBOR_R03490, A0A7L3XRQ2)
  a di-trans,poly-cis-dolichal + NADP(+) = a di-trans,poly-cis-polyprenal + NADPH + H(+) [RHEA:80727]
  a 3-oxo-5alpha-steroid + NADP(+) = a 3-oxo-Delta(4)-steroid + NADPH + H(+) [RHEA:54384]
  17beta-hydroxy-5alpha-androstan-3-one + NADP(+) = testosterone + NADPH + H(+) [RHEA:50820]
  androst-4-ene-3,17-dione + NADPH + H(+) = 5alpha-androstan-3,17-dione + NADP(+) [RHEA:50816]
Other members. Genes: Alg8 (CALBOR_R07064, A0A7L3X7H3), Magt1 (CALBOR_R07934, A0A7L3X8B6), Tusc3 (CALBOR_R11094, A0A7L3X996), Galnt9 (CALBOR_R12420, A0A7L3XAY8), Pomt2_0 (CALBOR_R01810, A0A7L3XB92), Ogt (CALBOR_R11764, A0A7L3XFP9), Galnt8 (CALBOR_R14607, A0A7L3XIP5), Rpn1 (CALBOR_R02021, A0A7L3XKH7), Ext1 (CALBOR_R11262, A0A7L3XM24), Ostc (CALBOR_R10831, A0A7L3XN39), Rpn2 (CALBOR_R10247, A0A7L3XQS0), Galnt13 (CALBOR_R04870, A0A7L3XRZ5), Dpm3 (CALBOR_R14794, A0A7L3XS60), Galnt4 (CALBOR_R14667, A0A7L3XSI6), Tmtc4 (CALBOR_R01283, A0A7L3XU09), Ddost (CALBOR_R10322, A0A7L3XV49), Dpm2 (CALBOR_R09084, A0A7L3Y0Z5), Dad1 (CALBOR_R09975, A0A7L3Y1G2), Ext1c (CALBOR_R11631, A0A7L3Y4S2), B4galt3_1 (CALBOR_R00431, A0A7L3Y4V8), Galnt1 (CALBOR_R09351, A0A7L3Y8K6), Alg9 (CALBOR_R02939, A0A7L3YD86)

Pathway: protein glycosylation (protein modification) in Calonectris borealis.
